Chlorophyll biosynthesis in Erythrobacter longus

Class: Porphyrin-containing compound metabolism. Proteins placed by automatic annotation (unreviewed entries).

Member: magnesium-protoporphyrin IX monomethyl ester (oxidative) cyclase (EC 1.14.13.81). Genes: acsF (EH31_08615, A0A074MBN8)
  Mg-protoporphyrin IX 13-monomethyl ester + 3 NADPH + 3 O2 + 2 H(+) = 3,8-divinyl protochlorophyllide a + 3 NADP(+) + 5 H2O [RHEA:33235]
Member: 3,8-divinyl protochlorophyllide a 8-vinyl-reductase (NADPH) (EC 1.3.1.75). Genes: EH31_08190 (A0A074MWT9)
  protochlorophyllide a + NADP(+) = 3,8-divinyl protochlorophyllide a + NADPH + H(+) [RHEA:48884]
